Reactions with no subsystem in Novosphingobium aricivorans DSM 12444
Subsystem of AGORA2 Novosphingobium aricivorans DSM 12444, a genome-scale metabolic model of Novosphingobium aricivorans DSM 12444, version 2.01. It holds 1 reaction.

1. bio1
   0.0079397 10-Formyltetrahydrofolate + 0.0079397 2-Demethylmenaquinone 8 + 0.0079397 5-Methyltetrahydrofolate + 0.0079397 acyl carrier protein + 0.0018061 Peptidoglycan polymer (n subunits) + 0.0079397 Adenosylcobalamin + 0.26756 L-alanine + 0.0079397 S-Adenosyl-L-methionine + 0.1934 L-arginine + 0.14833 L-asparagine + 0.14833 L-aspartate + 41.2914 ATP + 0.0079397 calcium(2+) + 0.0079397 Chloride + 0.0085871 cardiolipin (tetraoctadecanoyl, n-C18:0) + 0.0085871 cardiolipin (14-methyl-hexadecanoyl, anteiso-C17) + 0.0085871 cardiolipin (15-methyl-hexadecanoyl, iso-C17) + 0.0079397 CoA + 0.0079397 Co2+ + 0.025039 core oligosaccharide lipid A + 0.026124 CTP + 0.0079397 Cu2+ + 0.056954 L-cysteine + 0.0093773 dATP + 0.017492 dCTP + 0.017492 dGTP + DNA replication + 0.02504 dTDP-L-rhamnose + 0.0093773 dTTP + 0.0079397 FAD + 0.0079397 Fe2+ + 0.0079397 Fe3+ + 0.261 L-glutamine + 0.261 L-glutamate + 0.40933 Glycine + 0.0079397 Reduced glutathione + 0.042403 GTP + 41.257 H+ + 0.081948 L-histidine + 0.27043 L-isoleucine + 0.0079397 potassium + 0.34746 L-leucine + 0.3237 L-lysine + 0.1135 L-methionine + 0.0079397 magnesium + 0.0079397 Mn2+ + 0.0079397 Menaquinone 8 + 0.0079397 NAD+ + 0.0079397 NADP+ + 0.0085871 phosphatidylethanolamine (dioctadecanoyl, n-C18:0) + 0.0085871 Phosphatidylethanolamine (14-methyl-hexadecanoyl, anteiso-C17) + 0.0085871 Phosphatidylethanolamine (15-methyl-hexadecanoyl, iso-C17) + 0.0085871 Phosphatidylglycerol (dioctadecanoyl, n-C18:0) + 0.0085871 Phosphatidylglycerol (14-methyl-hexadecanoyl, anteiso-C17) + 0.0085871 Phosphatidylglycerol (15-methyl-hexadecanoyl, iso-C17) + 0.17619 L-phenylalanine + 0.0079397 Protoheme + 0.16103 L-proline + Protein biosynthesis + 0.0079397 Putrescine + 0.0079397 Pyridoxal 5-phosphate + 0.0079397 Ubiquinone-8 + 0.0079397 Riboflavin + RNA transcription + 0.21675 L-serine + 0.0079397 Siroheme + 0.0079397 sulfate + 0.0079397 Spermidine + 0.0079397 5,6,7,8-Tetrahydrofolate + 0.0079397 Thiamine diphosphate + 0.18684 L-threonine + 0.054496 L-tryptophan + 0.11104 L-tyrosine + 0.0018061 Undecaprenyl diphosphate + 0.028225 UTP + 0.30772 L-valine + 0.0079397 Zinc → 0.0072242 Peptidoglycan polymer (n-1 subunits) + 41.257 ADP + 0.0079397 apoprotein + Produced biomass + 0.0079397 Cobinamide + 0.0079397 5,6-Dimethylbenzimidazole + 45.354 H2O + 41.2491 phosphate + 0.18488 Diphosphate  (cytoplasm)